EMBL GEMs Streptomyces virginiae NRRL ISP 5094: Lysine metabolism
Organism: Streptomyces virginiae NRRL ISP 5094
6 reactions and 7 genes.
The model file names no subsystems; reactions are grouped by the subsystem or pathway that their identifiers have in BiGG, VMH, KEGG or MetaCyc, so a group may be only a fragment of its pathway.

1. Lysine oxygenase, EC 1.13.12.2
   L-Lysine + O2 → CO2 + H+ + H2O + 5-Aminopentanamide  (cytosol)
   Genes: WP_030830396.1

2. APENTAMAH, EC 3.5.1.30
   H2O + 5-Aminopentanamide → 5-Aminopentanoate + Ammonia  (cytosol)
   Genes: WP_030901325.1

3. 5-aminopentanoate:2-oxoglutarate aminotransferase, EC 2.6.1.48
   2-Oxoglutarate + 5-Aminopentanoate ⇌ L-Glutamate + 5-Oxopentanoate  (cytosol)
   Genes: WP_030817468.1

4. Glutarate-semialdehyde:NAD+ oxidoreductase, EC 1.2.1.20
   H2O + NAD+ + 5-Oxopentanoate → 2 H+ + NADH + Glutarate  (cytosol)
   Genes: WP_030818208.1 or WP_030898126.1 or WP_051785058.1

5. Glutaryl-CoA synthetase, EC 6.2.1.6
   ATP + CoA + Glutarate → ADP + Phosphate + Glutaryl-CoA  (cytosol)

6. Glutaryl-CoA dehydrogenase (citosol), EC 1.3.99.7
   FAD + H+ + Glutaryl-CoA → Crotonoyl-CoA + CO2 + FADH2  (cytosol)
   Genes: WP_030831123.1

Genes: WP_030901325.1, WP_030817468.1, WP_030831123.1, WP_030830396.1, WP_030818208.1, WP_030898126.1, WP_051785058.1